Dimethylallyl diphosphate biosynthesis in Novosphingobium lindaniclasticum LE124

Class: Isoprenoid biosynthesis. Proteins placed by automatic annotation (unreviewed entries).

Sub-pathway: dimethylallyl diphosphate from (2E)-4-hydroxy-3-methylbutenyl diphosphate
Step 1 of 1: 4-hydroxy-3-methylbut-2-enyl diphosphate reductase (EC 1.17.7.4). Genes: ispH (L284_23395, T0I6A0)
  isopentenyl diphosphate + 2 oxidized [2Fe-2S]-[ferredoxin] + H2O = (2E)-4-hydroxy-3-methylbut-2-enyl diphosphate + 2 reduced [2Fe-2S]-[ferredoxin] + 2 H(+) [RHEA:24488]
  dimethylallyl diphosphate + 2 oxidized [2Fe-2S]-[ferredoxin] + H2O = (2E)-4-hydroxy-3-methylbut-2-enyl diphosphate + 2 reduced [2Fe-2S]-[ferredoxin] + 2 H(+) [RHEA:24825]
